A KEGG organism pathway
Organism: Candidatus Kaiserbacteria bacterium NC_groundwater_79_Ag_B-0.1um_58_26 (Prokaryotes > Bacteria > Bacteria incertae sedis > Bacteria candidate phyla)
Projected from a reference pathway through KEGG orthologs, so not all of it need apply to this organism.

Genes
- HYS26_00575: UvrD-helicase domain-containing protein [K03657; EC 5.6.2.4]
- recJ (HYS26_00940): single-stranded-DNA-specific exonuclease RecJ [K07462; EC 3.1.-.-]
- HYS26_00125: single-stranded DNA-binding protein [K03111]
- dnaE (HYS26_04315): DNA polymerase III subunit alpha [K02337; EC 2.7.7.7]
- dnaN (HYS26_00475): DNA polymerase III subunit beta [K02338; EC 2.7.7.7]
- dnaX (HYS26_03710): DNA polymerase III subunit gamma/tau [K02343; EC 2.7.7.7]
- HYS26_02990: 3'-5' exonuclease [K02342; EC 2.7.7.7]
- ligA (HYS26_01590): NAD-dependent DNA ligase LigA [K01972; EC 6.5.1.2]

The pathway described above: Mismatch repair - Candidatus Kaiserbacteria bacterium NC_groundwater_79_Ag_B-0.1um_58_26
KEGG pathway kbn03430
Class: Genetic Information Processing > Replication and repair

DNA mismatch repair (MMR) is a highly conserved biological pathway that plays a key role in maintaining genomic stability. MMR corrects DNA mismatches generated during DNA replication, thereby preventing mutations from becoming permanent in dividing cells. MMR also suppresses homologous recombination and was recently shown to play a role in DNA damage signaling. Defects in MMR are associated with genome-wide instability, predisposition to certain types of cancer including HNPCC, resistance to certain chemotherapeutic agents, and abnormalities in meiosis and sterility in mammalian systems. The Escherichia coli MMR pathway has been extensively studied and is well characterized. In E. coli, the mismatch-activated MutS-MutL-ATP complex licenses MutH to incise the nearest unmethylated GATC sequence. UvrD and an exonuclease generate a gap. This gap is filled by pol III and DNA ligase. The GATC sites are then methylated by Dam. Several human MMR proteins have been identified based on their homology to E. coli MMR proteins. These include human homologs of MutS and MutL. Although E. coli MutS and MutL proteins are homodimers, human MutS and MutL homologs are heterodimers. The role of hemimethylated dGATC sites as a signal for strand discrimination is not conserved from E. coli to human. Human MMR is presumed to be nick-directed in vivo, and is thought to discriminate daughter and template strands using a strand-specific nick.
